Organism: Beta vulgaris
Source: MapMan bin assignment (PLAZA 5.0)

Genes assigned to this bin (1):
- EL10Ac8g18595

MapMan bin: Protein modification > methylation > type-I arginine N-methyltransferase (PRMT10)
Identifier: 18.10.2
Parent bin: Protein modification > methylation
